Protein biosynthesis > ribosome biogenesis > large ribosomal subunit (LSU) > LSU proteome > component *(eL40)
Solanum tuberosum, MapMan bin assignment (Mercator4 v7, UniTato)

Identifier: 17.1.2.1.42
Parent bin: Protein biosynthesis > ribosome biogenesis > large ribosomal subunit (LSU) > LSU proteome

Genes assigned to this bin (5):
- Soltu.DM.01G035440
- Soltu.DM.03G021860
- Soltu.DM.06G014060
- Soltu.DM.08G005130
- Soltu.DM.08G030030
